EMBL GEMs Sphingomonas melonis TY: Folate biosynthesis
Organism: Sphingomonas melonis TY
3 reactions and 2 genes.
The model file names no subsystems; reactions are grouped by the subsystem or pathway that their identifiers have in BiGG, VMH, KEGG or MetaCyc, so a group may be only a fragment of its pathway.

- Dihydroneopterin → Glycolaldehyde + 2 Amino 4 hydroxy 6 hydroxymethyl 7 8 dihydropteridine in the cytosol. Dihydroneopterin aldolase, encoded by WP_017979095.1.
- 4-Aminobenzoate + 2 Amino 4 hydroxy 6 hydroxymethyl 7 8 dihydropteridine → Dihydropteroate + H2O in the cytosol. Dihydropteroate synthase, encoded by WP_017980103.1.
- Chorismate + Ammonium → 4-amino-4-deoxychorismate + H2O in the cytosol. PABB (EC 2.6.1.85), no gene assigned.

Genes: WP_017979095.1, WP_017980103.1